One subsystem of Path2Models BMID000000142260, a genome-scale metabolic model of Candidatus Nitrosopumilus koreensis AR1: 7 reactions and 6 genes.
The model assigns no subsystems; reactions are grouped by the KEGG pathway of their KEGG reaction, so a group may be only a fragment of its pathway. Arrows are two-way because the pipeline did not curate directions.

- L-cysteine zwitterion + [Enzyme]-cysteine ⇌ L-alanine zwitterion + [Enzyme]-S-sulfanylcysteine in the intracellular. L-cysteine:[ThiI] sulfurtransferase (EC 2.8.1.7), encoded by NKOR_RS01580 or NKOR_RS02545.
- [Enzyme]-S-sulfanylcysteine + C15813 ⇌ C15814 in the intracellular. R07461, encoded by NKOR_RS09755.
- 2-Methyl-4-amino-5-hydroxymethylpyrimidine diphosphate + ADP ⇌ ATP + 4-amino-2-methyl-5-phosphonatomethylpyrimidine(2-) in the intracellular. ATP:4-amino-2-methyl-5-phosphomethylpyrimidine phosphotransferase (EC 2.7.4.7), encoded by thiD.
- H(+) + ADP + 4-amino-2-methyl-5-phosphonatomethylpyrimidine(2-) ⇌ ATP + 4-amino-5-hydroxymethyl-2-methylpyrimidine in the intracellular. ATP:4-amino-5-hydroxymethyl-2-methylpyrimidine 5-phosphotransferase (EC 2.7.1.49), encoded by thiD.
- 4-amino-5-hydroxymethyl-2-methylpyrimidine ⇌ 5-amino-1-(5-phosphonato-D-ribosyl)imidazol-3-ium in the intracellular. R03472, encoded by thiC.
- ATP + thiamine(1+) monophosphate(2-) ⇌ ADP + Thiamine diphosphate in the intracellular. ATP:thiamin-phosphate phosphotransferase (EC 2.7.4.16), encoded by thiL.
- H2O + Thiamine diphosphate ⇌ H(+) + thiamine(1+) monophosphate(2-) + phosphate in the intracellular. Thiamin diphosphate phosphohydrolase (EC 3.6.1.15), encoded by thiL.

Subsystem: Thiamine metabolism